Cysteine Metabolism in Liberibacter crescens BT 1
Subsystem of EMBL GEMs Liberibacter crescens BT 1, a genome-scale metabolic model of Liberibacter crescens BT 1. It holds 11 reactions and 9 genes.
The model file names no subsystems; reactions are grouped by the subsystem or pathway that their identifiers have in BiGG, VMH, KEGG or MetaCyc, so a group may be only a fragment of its pathway.

reaction | equation | compartment | EC | gene rule | PMID
Alanyl aminopeptidase (cys-gly) | Cys-Gly + H2O => L-Cysteine + Glycine | cytosol | 3.4.13.18 | WP_015272664.1 | -
Cysteine synthase  Thiosulfate | O-Acetyl-L-serine + Reduced thioredoxin + Thiosulfate <=> Acetate + L-Cysteine + H+ + Sulfite + Oxidized thioredoxin | cytosol | 2.5.1.47, 2.5.1.49, 4.2.99.8 | - | -
Sulfite reductase  NADPH2 | 5 H+ + 3 NADPH + Sulfite => 3 H2O + Hydrogen sulfide + 3 NADP+ | cytosol | 1.8.1.2 | - | -
Cysteine synthase | O-Acetyl-L-serine + Hydrogen sulfide => Acetate + L-Cysteine + H+ | cytosol | 2.5.1.65 | WP_015273009.1 | -
Sulfate adenyltransferase | ATP + GTP + H2O + Sulfate => Adenosine 5'-phosphosulfate + GDP + Phosphate + Diphosphate | cytosol | 2.7.7.4 | WP_015272827.1 | -
Adenylyl-sulfate kinase | Adenosine 5'-phosphosulfate + ATP => ADP + H+ + 3'-Phosphoadenylyl sulfate | cytosol | 2.7.1.25 | - | -
Phosphoadenylyl-sulfate reductase (thioredoxin) | 3'-Phosphoadenylyl sulfate + Reduced thioredoxin => 2 H+ + Adenosine 3',5'-bisphosphate + Sulfite + Oxidized thioredoxin | cytosol | 1.8.4.8 | WP_015273782.1 | -
3',5'-bisphosphate nucleotidase | H2O + Adenosine 3',5'-bisphosphate => AMP + Phosphate | cytosol | 3.1.3.7 | WP_015272650.1 | -
Phosphoadenylyl-sulfate reductase (glutaredoxin) | Glutaredoxin (reduced) + 3'-Phosphoadenylyl sulfate => Glutaredoxin (oxidized) + 2 H+ + Adenosine 3',5'-bisphosphate + Sulfite | cytosol | 1.8.4.8 | WP_015272948.1 | -
Serine O-acetyltransferase | Acetyl-CoA + L-Serine <=> O-Acetyl-L-serine + CoA | cytosol | 2.3.1.30 | WP_015273010.1 or WP_015273288.1 | -
O-acetyl-L-serine sulfhydrylase | O-Acetyl-L-serine + Thiosulfate => Acetate + S-Sulfo-L-cysteine | cytosol | 2.5.1.47 | WP_015272607.1 | -

Genes: WP_015272664.1, WP_015272650.1, WP_015273009.1, WP_015273782.1, WP_015272948.1, WP_015272827.1, WP_015273010.1, WP_015273288.1, WP_015272607.1